Protein homeostasis > ubiquitin-proteasome system > membrane-associated protein degradation > chloroplast-associated protein degradation (CHLORAD) > protein retrotranslocase (SP2)
Lactuca sativa, MapMan bin assignment (PLAZA 5.0)

Identifier: 19.2.4.3.2
Parent bin: Protein homeostasis > ubiquitin-proteasome system > membrane-associated protein degradation > chloroplast-associated protein degradation (CHLORAD)

Genes assigned to this bin (1):
- Lsat_1_v5_gn_2_35420
